One subsystem of Gut microbiome atlas model msp_1866, a genome-scale metabolic model of unclassified Clostridium (metagenomic species pangenome msp_1866): 19 reactions.
The model file names no subsystems; reactions are grouped by the subsystem or pathway that their identifiers have in BiGG, VMH, KEGG or MetaCyc, so a group may be only a fragment of its pathway.

reaction | equation | compartment | EC | gene rule | PMID
2-Phospho-D-glycerate hydro-lyase | 2-Phospho-D-glycerate ⇌ H2O + Phosphoenolpyruvate | cytosol | 4.2.1.11 | - | -
ATP:pyruvate O2-phosphotransferase | ADP + Phosphoenolpyruvate → ATP + Pyruvate | cytosol | 2.7.1.40 | - | -
pyruvate:thiamin diphosphate acetaldehydetransferase | Pyruvate + TPP + H+ → CO2 + 2-Hydroxyethyl-ThPP | cytosol | 1.2.4.1, 2.2.1.6, 4.1.1.1 | - | -
(S)-Lactate:NAD+ oxidoreductase | NADH + Pyruvate + H+ → NAD + L-Lactate | cytosol | 1.1.1.27 | - | -
pyruvate:ferredoxin 2-oxidoreductase (CoA-acetylating) | CoA + Pyruvate + 2 Oxidizedferredoxin → CO2 + Acetyl-CoA + 2 H+ + 2 Reducedferredoxin | cytosol | 1.2.7.1 | - | -
Ethanol:NAD+ oxidoreductase | NAD + Ethanol ⇌ NADH + H+ + Acetaldehyde | cytosol | 1.1.1.1, 1.1.1.71 | - | -
Acetaldehyde:NAD+ oxidoreductase | H2O + NAD + Acetaldehyde → NADH + Acetate + 2 H+ | cytosol | 1.2.1.3, 1.2.1.5 | - | -
alpha-D-Glucose 1-phosphate 1,6-phosphomutase | Glucose-1-phosphate ⇌ D-glucose-6-phosphate | cytosol | 5.4.2.2, 5.4.2.5 | - | -
alpha-D-Glucose 6-phosphate ketol-isomerase | D-glucose-6-phosphate ⇌ beta-D-Glucose 6-phosphate | cytosol | 5.1.3.15, 5.3.1.9 | - | -
beta-D-Glucose 6-phosphate ketol-isomerase | beta-D-Glucose 6-phosphate ⇌ D-fructose-6-phosphate | cytosol | 5.3.1.9 | - | -
D-Glyceraldehyde-3-phosphate ketol-isomerase | Glyceraldehyde3-phosphate ⇌ Glycerone-phosphate | cytosol | 5.3.1.1 | - | -
D-glyceraldehyde 3-phosphate:NADP+ oxidoreductase | H2O + NADP + Glyceraldehyde3-phosphate → NADPH + 2 H+ + 3-Phosphoglycerate | cytosol | 1.2.1.9 | - | -
2-Phospho-D-glycerate 2,3-phosphomutase | 2-Phospho-D-glycerate ⇌ 3-Phosphoglycerate | cytosol | 5.4.2.1, 5.4.2.4 | - | -
ATP:3-phospho-D-glycerate 1-phosphotransferase | ADP + 1,3-Bisphospho-D-glycerate → ATP + H+ + 3-Phosphoglycerate | cytosol | 2.7.2.3 | - | -
alpha-D-Glucose 1-epimerase | D-Glucose ⇌ beta-D-Glucose | cytosol | 5.1.3.3 | - | -
ATP:D-glucose 6-phosphotransferase | ATP + beta-D-Glucose → ADP + beta-D-Glucose 6-phosphate | cytosol | 2.7.1.1, 2.7.1.2 | - | -
Arbutin 6-phosphate glucohydrolase | H2O + Arbutin-6P → Quinol + beta-D-Glucose 6-phosphate | cytosol | 3.2.1.86 | - | -
Salicin 6-phosphate glucohydrolase | H2O + Salicin-6P → beta-D-Glucose 6-phosphate + Saligenin | cytosol | 3.2.1.86 | - | -
Protein-N(pai)-phosphohistidine:sugar N(pai)-phosphotransferase | D-Glucose + H+ + Protein N-pros-phosphohistidine → D-glucose-6-phosphate + Protein histidine | cytosol | 2.7.1.69 | - | -

Subsystem: Glycolysis / Gluconeogenesis